CTP biosynthesis via de novo pathway in Gouania willdenowi

Class: Pyrimidine metabolism. Proteins placed by automatic annotation (unreviewed entries).

Sub-pathway: CTP from UDP
Step 2 of 2: CTP synthase (glutamine hydrolyzing) (EC 6.3.4.2). Genes: ctps1b (A0A8C5EKT5), ctps1a (A0A8C5G6Z9)
  UTP + L-glutamine + ATP + H2O = CTP + L-glutamate + ADP + phosphate + 2 H(+) [RHEA:26426]
